Pathway: RNA polymerase - Hoskinsella hominis
KEGG pathway ehn03020
Organism: Hoskinsella hominis (Prokaryotes > Bacteria > other Bacillota > Hoskinsella)
Genes are placed on KEGG's reference pathway by orthology. The organism may not use every step.
Class: Genetic Information Processing > Transcription

Genes
- H9Q80_08565: DNA-directed RNA polymerase subunit beta [K03043; EC 2.7.7.6]
- rpoC (H9Q80_08570): DNA-directed RNA polymerase subunit beta' [K03046; EC 2.7.7.6]
- H9Q80_03665: DNA-directed RNA polymerase subunit alpha [K03040; EC 2.7.7.6]
- H9Q80_08770: DNA-directed RNA polymerase subunit alpha [K03040; EC 2.7.7.6]
